# Butanoate metabolism - Edwardsiella hoshinae
KEGG pathway eho00650
Organism: Edwardsiella hoshinae (Prokaryotes > Bacteria > Enterobacteria > Edwardsiella)
The steps and any description are KEGG's general ones. This genome's genes are matched to them by orthology.
Only part of this genome's gene assignments is listed here.
Class: Metabolism > Carbohydrate metabolism

[GABA (gamma-Aminobutyrate) shunt (module M00027, partly present)]
(1) L-Glutamate => 4-Aminobutanoate. L-Glutamate <=> 4-Aminobutanoate + CO2 (R00261, EC 4.1.1.15). Catalysed by glutamate decarboxylase: A9798_02865, A9798_12620.
(2) 4-Aminobutanoate <=> Succinate semialdehyde. Reaction R01648 or R10178.
(3) Succinate semialdehyde => Succinate. Succinate semialdehyde + NAD+ + H2O <=> Succinate + NADH + H+ (R00713, EC 1.2.1.16). Catalysed by succinate-semialdehyde dehydrogenase / glutarate-semialdehyde dehydrogenase: A9798_13625. Alternatively: Succinate semialdehyde + NADP+ + H2O <=> Succinate + NADPH + H+ (R00714, EC 1.2.1.16, 1.2.1.79). Catalysed by succinate-semialdehyde dehydrogenase / glutarate-semialdehyde dehydrogenase: A9798_13625.

[Ketone body biosynthesis, acetyl-CoA => acetoacetate/3-hydroxybutyrate/acetone (module M00088, partly present)]
(1) Acetyl-CoA <=> Acetoacetyl-CoA. 2 Acetyl-CoA <=> CoA + Acetoacetyl-CoA (R00238, EC 2.3.1.9). Catalysed by acetyl-CoA C-acetyltransferase: A9798_06390, A9798_07045.
(2) Acetoacetyl-CoA + Acetyl-CoA => (S)-3-Hydroxy-3-methylglutaryl-CoA. Reaction R01978.
(3) (S)-3-Hydroxy-3-methylglutaryl-CoA => Acetoacetate + Acetyl-CoA. (S)-3-Hydroxy-3-methylglutaryl-CoA <=> Acetyl-CoA + Acetoacetate (R01360, EC 4.1.3.4). Catalysed by hydroxymethylglutaryl-CoA lyase: A9798_06980.
(4) Acetoacetate <=> (R)-3-Hydroxybutanoate. (R)-3-Hydroxybutanoate + NAD+ <=> Acetoacetate + NADH + H+ (R01361, EC 1.1.1.30). Catalysed by 3-hydroxybutyrate dehydrogenase: A9798_06405.
(5) From the product of step 3: Acetoacetate => Acetone. Reaction R01366.

[Further reactions]
- Acetoacetyl-CoA <=> Acetoacetate. Acetoacetyl-CoA + Acetate <=> Acetoacetate + Acetyl-CoA (R01359, EC 2.8.3.8). Catalysed by acetate CoA/acetoacetate CoA-transferase alpha subunit: A9798_06400, A9798_07060; acetate CoA/acetoacetate CoA-transferase beta subunit: A9798_06395, A9798_07055.
- Succinate <=> Fumarate. Quinone + Succinate <=> Hydroquinone + Fumarate (R02164, EC 1.3.5.1). Catalysed by succinate dehydrogenase flavoprotein subunit: A9798_04375; succinate dehydrogenase iron-sulfur subunit: A9798_04380; succinate dehydrogenase cytochrome b subunit: A9798_04365; succinate dehydrogenase membrane anchor subunit: A9798_04370; succinate dehydrogenase flavoprotein subunit: A9798_14995; succinate dehydrogenase iron-sulfur subunit: A9798_15000; succinate dehydrogenase subunit C: A9798_15005; succinate dehydrogenase subunit D: A9798_15010.
- Pyruvate => Acetyl-CoA. Acetyl-CoA + Formate <=> CoA + Pyruvate (R00212, EC 2.3.1.54). Catalysed by formate C-acetyltransferase: A9798_06125, A9798_12285.
- Pyruvate => (S)-2-Acetolactate. (S)-2-Acetolactate + CO2 <=> 2 Pyruvate (R00226, EC 2.2.1.6). Catalysed by acetolactate synthase I/II/III large subunit: A9798_13395, A9798_16390; acetolactate synthase I/III small subunit: A9798_13390; acetolactate synthase II small subunit: ilvM (A9798_16385).
- Pyruvate => Acetyl-CoA. 2 Reduced ferredoxin + Acetyl-CoA + CO2 + 2 H+ <=> 2 Oxidized ferredoxin + Pyruvate + CoA (R01196, EC 1.2.7.1). Catalysed by pyruvate-ferredoxin/flavodoxin oxidoreductase: A9798_04805, A9798_08410.
- Butanal => Butanoyl-CoA. Butanal + CoA + NAD+ <=> Butanoyl-CoA + NADH + H+ (R01172, EC 1.2.1.10). Catalysed by acetaldehyde dehydrogenase / alcohol dehydrogenase: A9798_09465.
- Crotonoyl-CoA => Butanoyl-CoA. Butanoyl-CoA + NAD+ <=> Crotonoyl-CoA + NADH + H+ (R01171, EC 1.3.1.44). Catalysed by enoyl-[acyl-carrier protein] reductase / trans-2-enoyl-CoA reductase (NAD+): A9798_08810.
- Butanoyl-CoA <=> Butanoic acid. Butanoyl-CoA + Acetate <=> Butanoic acid + Acetyl-CoA (R01179, EC 2.8.3.8). Catalysed by acetate CoA/acetoacetate CoA-transferase alpha subunit: A9798_06400, A9798_07060; acetate CoA/acetoacetate CoA-transferase beta subunit: A9798_06395, A9798_07055.
